Trehalose degradation II

Organism: Arachis duranensis
Source: Plant Reactome R-ADU-1119601; GO: trehalose catabolic process (GO:0005993)

Inferred computationally, by protein orthology, from the curated rice pathway; names of forms and residue numbers follow that pathway's proteins.

Parent pathway: Carbohydrate metabolism

Steps in order:

Step 1. alpha,alpha-trehalase
Inputs: H2O + alpha,alpha'-trehalose
Outputs: 2 beta-D-glucose
Takes place in: cytosol
Enzyme or catalyst: Aradu.XIY30, alpha,alpha-trehalase activity (EC 3.2.1.28)
Where:
  beta-D-glucose = D-glucopyranose
Leads to: step 2

Step 2. Glucokinase
Inputs: beta-D-glucose + ATP
Outputs: beta-D-glucose-6-phosphate + ADP + H+
Takes place in: cytosol
Enzyme or catalyst: glucokinase, glucokinase activity (EC 2.7.1.2)
Where:
  glucokinase = any of Homologues of hexokinase 3 (LOC_OS01G71320), Aradu.88KLW
  Homologues of hexokinase 3 (LOC_OS01G71320) = any of Aradu.F7LJA, Aradu.2J678

Genes (4): Aradu.2J678, Aradu.88KLW, Aradu.F7LJA, Aradu.XIY30